Organism: Sorghum bicolor
Source: MapMan bin assignment (PLAZA 5.0)

Uroporphyrinogen III decarboxylase (2):
LOC8054902 LOC8082327

Coproporphyrinogen III oxidase activities (3):
LOC8063950 LOC8077971 LOC8085159

Protoporphyrinogen oxidase (1):
LOC8078135

MapMan bin: Coenzyme metabolism > tetrapyrrol biosynthesis > protoporphyrin IX formation
Identifier: 7.12.4
Parent bin: Coenzyme metabolism > tetrapyrrol biosynthesis
Child terms with annotated genes: Coenzyme metabolism > tetrapyrrol biosynthesis > protoporphyrin IX formation > uroporphyrinogen III decarboxylase (2); Coenzyme metabolism > tetrapyrrol biosynthesis > protoporphyrin IX formation > coproporphyrinogen III oxidase activities (3); Coenzyme metabolism > tetrapyrrol biosynthesis > protoporphyrin IX formation > protoporphyrinogen IX oxidase (1)
